Protein lipoylation via exogenous pathway in Pontibacillus litoralis JSM 072002

Class: Protein modification. Proteins placed by automatic annotation (unreviewed entries).

Sub-pathway: protein N(6)-(lipoyl)lysine from lipoate
Step 1 of 2: lipoate--protein ligase (EC 6.3.1.20). Genes: N784_11910 (A0A0A5G139)
  L-lysyl-[lipoyl-carrier protein] + (R)-lipoate + ATP = N(6)-[(R)-lipoyl]-L-lysyl-[lipoyl-carrier protein] + AMP + diphosphate + H(+) [RHEA:49288]
